glycogen degradation II in Chordaria linearis
Subsystem of 16bestgem Chordaria linearis, a genome-scale metabolic model of Chordaria linearis. It holds 3 reactions and 12 genes.

1. ATP:D-glucose 6-phosphotransferase
   D-glucopyranose + ATP → D-glucopyranose 6-phosphate + ADP + H+  (cytosol)
   Genes: (C_linearis_contig3_7792_1) or (C_linearis_contig17_3998_1) or (C_linearis_contig29_7439_1) or (C_linearis_contig67_13999_1) or (C_linearis_contig31_8333_1)

2. alpha-D-Glucose 1-phosphate 1,6-phosphomutase
   α-D-glucopyranose 1-phosphate ⇌ D-glucopyranose 6-phosphate  (cytosol)
   Genes: (C_linearis_contig50_11820_1) or (C_linearis_contig27_6724_1) or (C_linearis_contig24_6169_1) or (C_linearis_contig11_1223_1) or (C_linearis_contig2_4729_1)

3. RXN-19947
   an α-limit dextrin → a debranched α-limit dextrin  (cytosol)
   Genes: (C_linearis_contig30_8134_1) or (C_linearis_contig30_8136_1) or (C_linearis_contig30_8136_1 and C_linearis_contig30_8134_1)

Genes: C_linearis_contig3_7792_1, C_linearis_contig17_3998_1, C_linearis_contig29_7439_1, C_linearis_contig67_13999_1, C_linearis_contig31_8333_1, C_linearis_contig50_11820_1, C_linearis_contig27_6724_1, C_linearis_contig24_6169_1, C_linearis_contig11_1223_1, C_linearis_contig2_4729_1, C_linearis_contig30_8134_1, C_linearis_contig30_8136_1